GMP biosynthesis in Ramlibacter montanisoli

Class: Purine metabolism. Proteins placed by automatic annotation (unreviewed entries).

Sub-pathway: GMP from XMP (L-Gln route)
Step 1 of 1: GMP synthase (glutamine-hydrolyzing) (EC 6.3.5.2). Genes: guaA (HK415_07270, A0A849KBX2)
  XMP + L-glutamine + ATP + H2O = GMP + L-glutamate + AMP + diphosphate + 2 H(+) [RHEA:11680]
